Threonine biosynthesis from homoserine

Organism: Musa acuminata
Source: Plant Reactome R-MAC-1119262; GO: L-threonine biosynthetic process (GO:0009088)

Inferred computationally, by protein orthology, from the curated rice pathway; names of forms and residue numbers follow that pathway's proteins.

Parent pathway: Amino acid biosynthesis

Steps in order:

Reaction 1: homoserine kinase
Inputs: homoserine + ATP
Outputs: O-phospho-L-homoserine + ADP
Compartment: plastid stroma
Catalyst: Ma00_g02300 [cytosol], homoserine kinase activity (EC 2.7.1.39)
Where:
  homoserine = L-homoserine
Follows, from another pathway: homoserine dehydrogenase (in Homoserine biosynthesis)
Followed by: step 2

Reaction 2: threonine synthase
Inputs: O-phospho-L-homoserine + H2O
Outputs: Pi + L-Thr
Compartment: cytosol
Catalyst: Homologues of threonine synthase (LOC_OS01G49890.1), threonine synthase activity (EC 4.2.3.1)
Where:
  L-Thr = L-threonine zwitterion
  Homologues of threonine synthase (LOC_OS01G49890.1) = any of Ma04_g00680, Ma08_g03870

Members (3): Ma00_g02300, Ma04_g00680, Ma08_g03870